Biotin biosynthesis in Alkalihalobacillus alcalophilus ATCC 27647 = CGMCC 1.3604

Class: Cofactor biosynthesis. Proteins placed by automatic annotation (unreviewed entries).

Sub-pathway: biotin from 7,8-diaminononanoate
Step 2 of 2: biotin synthase (EC 2.8.1.6). Genes: bioB (BALCAV_0212290, A0A094XE84)
  (4R,5S)-dethiobiotin + (sulfur carrier)-SH + 2 reduced [2Fe-2S]-[ferredoxin] + 2 S-adenosyl-L-methionine = (sulfur carrier)-H + biotin + 2 5'-deoxyadenosine + 2 L-methionine + 2 oxidized [2Fe-2S]-[ferredoxin] [RHEA:22060]
